EMBL GEMs Moraxella oblonga NBRC 102422, a genome-scale metabolic model of Moraxella oblonga NBRC 102422: subsystems with one or two reactions
The model file names no subsystems; reactions are grouped by the subsystem or pathway that their identifiers have in BiGG, VMH, KEGG or MetaCyc, so a group may be only a fragment of its pathway.

1. 4 carboxy 2 hydroxymuconate 6 semialdehyde dehydrogenase, EC 1.2.1.60
   H2O + NAD+ + 2-Hydroxy-5-carboxymethylmuconate-Semialdehyde → 2 H+ + NADH + 5-Carboxymethyl-2-hydroxymuconate  (cytosol)
2. 2-hydroxyhepta-2,4-diene-1,7-dioate isomerase
   2-Hydroxyhepta-2-4-dienedioate ⇌ 2-Oxohept-3-ene-1,7-dioate  (cytosol)
   Genes: WP_066800090.1
Subsystem: Tyrosine metabolism

1. Phosphoacetylglucosamine mutase, EC 5.4.2.3
   N-Acetyl-D-glucosamine 6-phosphate ⇌ N-Acetyl-D-glucosamine 1-phosphate  (cytosol)
Subsystem: Aminosugars metabolism

1. Adenylate kinase (Inorganic triphosphate), EC 2.7.4.3
   AMP + Inorganic triphosphate ⇌ ADP + Diphosphate  (cytosol)
2. 5-Methylcytosine aminohydrolase, EC 3.5.4.1
   H+ + H2O + 5-Methylcytosine ⇌ Ammonium + Thymine  (cytosol)
   Genes: WP_084349722.1
Subsystem: Nucleotide Metabolism

1. 4 amino 5 hydroxymethyl 2 methylpyrimidine synthetase
   5-amino-1-(5-phospho-D-ribosyl)imidazole + 2 H+ → 4-Amino-5-hydroxymethyl-2-methylpyrimidine + Glycolaldehyde + Phosphate  (cytosol)
Subsystem: Thiamine metabolism

1. Phosphoribosylaminoimidazole carboxylase, EC 4.1.1.21
   5-amino-1-(5-phospho-D-ribosyl)imidazole + CO2 ⇌ 5-amino-1-(5-phospho-D-ribosyl)imidazole-4-carboxylate + H+  (cytosol)
   Genes: WP_066802286.1 and WP_066802288.1
Subsystem: IMP Biosynthesis

1. Pyruvate dehydrogenase (dihydrolipoamide dehydrogenase) reversible, EC 1.8.1.4
   NAD+ + Dihydrolipoamide → H+ + NADH + Lipoamide  (cytosol)
   Genes: WP_066801891.1
2. Oxoglutarate dehydrogenase (lipoamide), EC 1.2.4.2
   2-Oxoglutarate + H+ + Lipoamide ⇌ CO2 + S Succinyldihydrolipoamide  (cytosol)
   Genes: WP_066801894.1
Subsystem: TCA cycle

1. Peroxidase (multiple substrates), EC 1.11.1.7
   Hydrogen peroxide + Methanol → Formaldehyde + 2 H2O  (cytosol)
2. Aldehyde dehydrogenase  formaldehyde  NAD, EC 1.2.1.46
   Formaldehyde + H2O + NAD+ → Formate + 2 H+ + NADH  (cytosol)
   Genes: WP_066802660.1
Subsystem: Redox Metabolism

1. Benzoylsuccinyl-CoA thiolase
   CoA + 4 H+ + O-Succinylbenzoyl-CoA ⇌ Succinyl-CoA + Benzoyl-CoA  (cytosol)
2. Succinyl:benzoate CoA transferase
   4 H+ + Succinyl-CoA + Benzoate ⇌ Succinate + Benzoyl-CoA  (cytosol)
Subsystem: Aromatic Compound degradation

1. Choline sulfate ABC transporter
   ATP [cytosol] + H2O [cytosol] + Choline sulfate [periplasm] → ADP [cytosol] + H+ [cytosol] + Phosphate [cytosol] + Choline sulfate [cytosol]
Subsystem: Transport, ABC system

1. CHOLINE-SULFATASE-RXN, EC 3.1.6.6
   H2O + Choline sulfate → Choline + H+ + Sulfate  (cytosol)
Subsystem: Alternate Carbon and Nitrogen source, Amines and Polyamines Metabolism

1. DCTP deaminase, EC 3.5.4.13
   CTP + H+ + H2O → Ammonium + UTP  (cytosol)
   Genes: WP_066802409.1
Subsystem: Pyrimidine metabolism

1. DHORD3, EC 1.3.3.1
   (S)-Dihydroorotate + Menaquinone 6 ⇌ Orotate + Menaquinol 6  (cytosol)
Subsystem: UTP/CTP de novo Synthesis

1. GTP cyclohydrolase II
   GTP + 3 H2O → Formate + 2 H+ + Diphosphate + 2 5 Diamino 6 hydroxy 4 5 phosphoribosylamino pyrimidine  (cytosol)
   Genes: WP_066802700.1 or WP_084349559.1
2. Diaminohydroxyphosphoribosylaminopyrimidine deaminase
   H+ + H2O + 2 5 Diamino 6 hydroxy 4 5 phosphoribosylamino pyrimidine → 5-Amino-6-(5'-phosphoribosylamino)uracil + Ammonium  (cytosol)
   Genes: WP_084349694.1
Subsystem: Riboflavin metabolism

1. D Lysine2 oxoglutarate aminotransferase
   2-Oxoglutarate + D-Lysine ⇌ D-Glutamate + 6-Amino-2-oxohexanoate  (cytosol)
   Genes: WP_066803749.1
2. D Lysinepyruvate aminotransferase
   Pyruvate + D-Lysine ⇌ D-Alanine + 6-Amino-2-oxohexanoate  (cytosol)
   Genes: WP_066803749.1
Subsystem: Lysine metabolism

1. Fatty-acid--CoA ligase (octanoate), EC 6.2.1.3
   ATP + CoA + Octanoate (n-C8:0) → AMP + Octanoyl-CoA (n-C8:0CoA) + Diphosphate  (cytosol)
Subsystem: Fatty acid activation

1. FmnRD dependent monooxygenase  methanesulfonate
   Methanesulfonate + O2 + Flavin mononucleotide reduced → Formaldehyde + FMN + H+ + H2O + Sulfite  (cytosol)
Subsystem: Phosphate and sulfur

1. FMN reductase  NADPH dependent
   FMN + H+ + NADPH → NADP+ + Flavin mononucleotide reduced  (cytosol)
   Genes: WP_066804860.1
Subsystem: Membrane bioenergetics

1. Beta-glucuronidase (tryptophanyl)
   H2O + Tryptophanyl-beta-D-glucuronide → D-Glucuronate + H+ + L-Tryptophan  (cytosol)
2. Glucuronosyltransferase (tryptophanyl)
   L-Tryptophan + UDP-D-glucuronate ⇌ UDP + Tryptophanyl-beta-D-glucuronide  (cytosol)
Subsystem: Galactose metabolism

1. D-glucarate transport via proton symport, reversible
   D-Glucarate [extracellular space] + H+ [extracellular space] ⇌ D-Glucarate [cytosol] + H+ [cytosol]
Subsystem: Putative Transporters

1. Glycerate kinase, EC 2.7.1.31
   ATP + (R)-Glycerate → 3-Phospho-D-glycerate + ADP + H+  (cytosol)
Subsystem: Glyoxylate Metabolism

1. HCO3 equilibration reaction, EC 4.2.1.1
   CO2 + H2O ⇌ H+ + Bicarbonate  (cytosol)
   Genes: WP_066802961.1 (can also be spontaneous)
Subsystem: Butanoate metabolism

1. Mannose 1 phosphate guanylyltransferase, EC 2.7.7.13
   GTP + H+ + D-Mannose 1-phosphate → GDP-D-mannose + Diphosphate  (cytosol)
   Genes: WP_066802100.1
Subsystem: Fructose and mannose metabolism

1. Methyl cis aconitase
   2-Methylcitrate ⇌ Methylisocitrate  (cytosol)
Subsystem: Carbohydrates and related molecules

1. 2C-methyl-D-erythritol 2,4 cyclodiphosphate dehydratase
   2-C-methyl-D-erythritol 2,4-cyclodiphosphate + H+ → 1-hydroxy-2-methyl-2-(E)-butenyl 4-diphosphate + H2O  (cytosol)
   Genes: WP_084349567.1
Subsystem: Polyprenyl Metabolism

1. NADPHQR
   H+ + NADPH + Menaquinone 6 → NADP+ + Menaquinol 6  (cytosol)
   Genes: WP_066805549.1
Subsystem: Respiratory chain

1. Nicotinate-mononucleotide adenylyltransferase, EC 6.3.5.1
   ATP + Deamino-NAD+ + L-Glutamine + H2O → AMP + L-Glutamate + H+ + NAD+ + Diphosphate  (cytosol)
   Genes: WP_066803824.1
2. Purine nucleoside phosphorylase, EC 2.4.2.1
   Phosphate + N Ribosylnicotinamide C11H15N2O5 ⇌ H+ + Nicotinamide + Alpha-D-Ribose 1-phosphate  (cytosol)
Subsystem: NAD Metabolism

1. Ammomnium proton dissociation
   H+ + Ammonia ⇌ Ammonium  (cytosol)
   Genes: none (spontaneous)
Subsystem: Other

1. Nucleoside-triphosphatase (ATP), EC 3.6.4.9
   ATP + H2O → ADP + H+ + Phosphate  (cytosol)
   Genes: WP_066801694.1 or WP_066802255.1 or WP_066803076.1 or WP_066803684.1
2. ATP maintenance requirement, EC 3.6.1.15, 3.6.1.3, 3.6.1.5
   ATP + H2O → ADP + H+ + Phosphate  (cytosol)
   Genes: none (spontaneous)
Subsystem: Biomass and maintenance functions

1. Ornithine transacetylase, EC 2.3.1.35
   N2-Acetyl-L-ornithine + L-Glutamate ⇌ N-Acetyl-L-glutamate + Ornithine  (cytosol)
   Genes: WP_066799963.1
2. Phosphoserine:homoserine phosphotransferase
   L-Homoserine + O-Phospho-L-serine → O-Phospho-L-homoserine + L-Serine  (cytosol)
Subsystem: Amino Acid Metabolism

1. Pyruvate dehydrogenase (lipoamide), EC 1.2.4.1
   H+ + Pyruvate + Lipoamide → CO2 + S-Acetyldihydrolipoamide  (cytosol)
   Genes: WP_066803170.1
2. Pyruvate dehydrogenase (dihydrolipoamide) reversible, EC 2.3.1.12
   CoA + S-Acetyldihydrolipoamide ⇌ Acetyl-CoA + Dihydrolipoamide  (cytosol)
   Genes: WP_066803173.1
Subsystem: Gluconeogenesis

1. Polyphosphate kinase
   ATP + Diphosphate → ADP + Inorganic triphosphate  (cytosol)
   Genes: WP_084349589.1 or WP_084349613.1
2. Polyphosphate kinase
   ATP + Phosphate → ADP + Diphosphate  (cytosol)
   Genes: WP_084349613.1
Subsystem: Respiration

1. Pyridoxine oxidase, EC 1.4.3.5
   O2 + Pyridoxine → Hydrogen peroxide + Pyridoxal  (cytosol)
   Genes: WP_066801670.1
Subsystem: Vitamin B6 metabolism

1. Pyridoxal oxidase, EC 1.4.3.5
   2 Hydrogen peroxide + Pyridoxamine → 2 H2O + Ammonium + 0.5 O2 + Pyridoxal  (cytosol)
   Genes: WP_066801670.1
Subsystem: Pyridoxine Metabolism

1. SER AL, EC 4.3.1.19
   L-Serine → H+ + Pyruvate + Ammonia  (cytosol)
   Genes: WP_066802397.1
Subsystem: Glycine, serine and threonine metabolism

1. Serine-pyruvate aminotransferase, EC 2.6.1.51
   Pyruvate + L-Serine ⇌ L-Alanine + Hydroxypyruvate  (cytosol)
   Genes: WP_066804137.1
Subsystem: Alanine, aspartate and glutamate metabolism

1. Serine-glyoxilate aminotransferase, EC 2.6.1.45
   Glyoxylate + L-Serine ⇌ Glycine + Hydroxypyruvate  (cytosol)
   Genes: WP_066804137.1
Subsystem: Glyoxylate and dicarboxylate metabolism

1. Succinyl-coA reductase (NADPH), EC 1.2.1.76
   H+ + NADPH + Succinyl-CoA ⇌ CoA + NADP+ + Succinic semialdehyde  (cytosol)
   Genes: WP_066804789.1
Subsystem: Oxidoreduction of electron transfer metabolites

1. Hydrogen peroxide reductase (thioredoxin), EC 1.11.1.16
   Hydrogen peroxide + Reduced thioredoxin → 2 H2O + Oxidized thioredoxin  (cytosol)
   Genes: (WP_066802612.1 and WP_066803073.1) or (WP_066802696.1 and WP_066803073.1)
Subsystem: Cofactor and Prosthetic Group Metabolism

1. Tryptophan transaminase, EC 2.6.1.27
   2-Oxoglutarate + L-Tryptophan ⇌ L-Glutamate + Indolepyruvate  (cytosol)
   Genes: WP_066802532.1 or WP_066803749.1
Subsystem: Tryptophan metabolism